# Other glycan degradation - Lineus longissimus (bootlace worm)
KEGG pathway llon00511
Organism: Lineus longissimus (bootlace worm) (Eukaryotes > Animals > other Protostomes > Ribbon worms)
Projected from a reference pathway through KEGG orthologs, so not all of it need apply to this organism.
Class: Metabolism > Glycan biosynthesis and metabolism

## Genes
- 135500818: beta-galactosidase-like isoform X1 [K12309; EC 3.2.1.23]
- 135492517: beta-hexosaminidase subunit beta-like [K12373; EC 3.2.1.52]
- 135495384: beta-hexosaminidase subunit alpha-like isoform X1 [K12373; EC 3.2.1.52]
- 135501550: beta-hexosaminidase subunit beta-like [K12373; EC 3.2.1.52]
- 135491690: hexosaminidase D-like [K14459; EC 3.2.1.52]
- 135487595: alpha-mannosidase 2C1-like isoform X1 [K01191; EC 3.2.1.24]
- 135491863: lysosomal alpha-mannosidase-like [K12311; EC 3.2.1.24]
- 135495494: lysosomal alpha-mannosidase-like isoform X1 [K12311; EC 3.2.1.24]
- 135499949: beta-mannosidase-like [K01192; EC 3.2.1.25]
- 135501636: beta-mannosidase-like [K01192; EC 3.2.1.25]
- 135501642: beta-mannosidase-like [K01192; EC 3.2.1.25]
- 135501645: beta-mannosidase-like [K01192; EC 3.2.1.25]
- 135501906: beta-mannosidase-like [K01192; EC 3.2.1.25]
- 135484698: cytosolic endo-beta-N-acetylglucosaminidase-like [K01227; EC 3.2.1.96]
- 135488096: alpha-L-fucosidase-like [K01206; EC 3.2.1.51]
- 135493839: alpha-L-fucosidase-like [K01206; EC 3.2.1.51]
- 135493421: N(4)-(Beta-N-acetylglucosaminyl)-L-asparaginase- like [K01444; EC 3.5.1.26]
- 135493622: N(4)-(Beta-N-acetylglucosaminyl)-L-asparaginase- like [K01444; EC 3.5.1.26]
- 135482496: non-lysosomal glucosylceramidase-like [K17108; EC 3.2.1.45]
